Organism: Jeotgalicoccus meleagridis. Proteins placed by automatic annotation (unreviewed entries).

Sub-pathway: 7,8-dihydroneopterin triphosphate from GTP
Step 1 of 1: GTP cyclohydrolase I (EC 3.5.4.16). Genes: folE2 (JEODO184_00675, A0A6V7RAV6)
  GTP + H2O = 7,8-dihydroneopterin 3'-triphosphate + formate + H(+) [RHEA:17473]

Pathway: 7,8-dihydroneopterin triphosphate biosynthesis (cofactor biosynthesis) in Jeotgalicoccus meleagridis.
